Biosynthesis of unsaturated fatty acids - Humidisolicoccus flavus
KEGG pathway hfa01040
Organism: Humidisolicoccus flavus (Prokaryotes > Bacteria > Actinomycetota > Humidisolicoccus)
Genes are placed on KEGG's reference pathway by orthology. The organism may not use every step.
Class: Metabolism > Lipid metabolism

Reactions:
(6Z,9Z,12Z,15Z,18Z,21Z)-Tetracosahexaenoyl-CoA => (2E,6Z,9Z,12Z,15Z,18Z,21Z)-Tetracosaheptaenoyl-CoA. (6Z,9Z,12Z,15Z,18Z,21Z)-Tetracosahexaenoyl-CoA + Oxygen <=> (2E,6Z,9Z,12Z,15Z,18Z,21Z)-Tetracosaheptaenoyl-CoA + Hydrogen peroxide (R07934, EC 1.3.3.6). Catalysed by acyl-CoA oxidase: U2H20_09360.
(6Z,9Z,12Z,15Z,18Z)-Tetracosapentaenoyl-CoA => (2E,6Z,9Z,12Z,15Z,18Z)-Tetracosahexaenoyl-CoA. (6Z,9Z,12Z,15Z,18Z)-Tetracosapentaenoyl-CoA + Oxygen <=> (2E,6Z,9Z,12Z,15Z,18Z)-Tetracosahexaenoyl-CoA + Hydrogen peroxide (R07950, EC 1.3.3.6). Catalysed by acyl-CoA oxidase: U2H20_09360.
Palmitoyl-CoA => Hexadecanoic acid. Palmitoyl-CoA + H2O <=> CoA + Hexadecanoic acid (R01274, EC 3.1.2.20). Catalysed by acyl-CoA thioesterase II: U2H20_01305.
